One subsystem of AGORA2 Aneurinibacillus aneurinilyticus ATCC 12856, a genome-scale metabolic model of Aneurinibacillus aneurinilyticus ATCC 12856, version 2.01: 24 reactions and 18 genes.

- chorismate + L-glutamine -> 4-amino-4-deoxychorismate + L-glutamate in the cytosol. 4-amino-4-deoxychorismate synthase (EC 2.6.1.85), encoded by g.216026.CDS.2558 or g.216026.CDS.2558 or g.216026.CDS.2106.
- 4-amino-4-deoxychorismate -> 4-Aminobenzoate + H+ + Pyruvate in the cytosol. 4-aminobenzoate synthase (EC 4.1.3.38), encoded by g.216026.CDS.2674.
- 2-Amino-4-hydroxy-6-hydroxymethyl-7,8-dihydropteridine + 4-Aminobenzoate -> Dihydropteroate + H2O in the cytosol. dihydropteroate synthase (EC 2.5.1.15), encoded by g.216026.CDS.2256.
- ATP + Dihydropteroate + L-glutamate -> ADP + 7,8-Dihydrofolate + H+ + phosphate in the cytosol. dihydrofolate synthase (EC 6.3.2.12), encoded by g.216026.CDS.388 and g.216026.CDS.388.
- 7,8-Dihydrofolate + NADP+ <-> Folate + NADPH in the cytosol. dihydrofolate reductase (EC 1.5.1.3), encoded by g.216026.CDS.4723 or g.216026.CDS.487.
- 7,8-Dihydrofolate + H+ + NADPH <-> NADP+ + 5,6,7,8-Tetrahydrofolate in the cytosol. Dihydrofolate Reductase (EC 1.5.1.3), encoded by g.216026.CDS.487 or g.216026.CDS.4723.
- ATP + L-glutamate + 5,6,7,8-Tetrahydrofolate -> ADP + H+ + phosphate + Tetrahydrofolyl-[Glu](2) in the cytosol. TetrahydrofolateL-glutamate gamma-ligase (ADP-forming) (EC 6.3.2.17), encoded by g.216026.CDS.388 and g.216026.CDS.388.
- 5-Formiminotetrahydrofolate + L-glutamate <-> N-Formimidoyl-L-glutamate + H+ + 5,6,7,8-Tetrahydrofolate in the cytosol. Glutamate formiminotransferase (EC 2.1.2.5) @ Glutamate formyltransferase, encoded by g.216026.CDS.4469.
- Glycine + NAD+ + 5,6,7,8-Tetrahydrofolate -> CO2 + 5,10-Methylenetetrahydrofolate + NADH + Ammonium in the cytosol. Glycine Cleavage System (EC 2.1.2.10), encoded by g.216026.CDS.2123.
- 5-Methyltetrahydrofolate + NADP+ <-> 2 H+ + 5,10-Methylenetetrahydrofolate + NADPH in the cytosol. methylenetetrahydrofolate reductase NADPH2 (EC 1.5.1.20), encoded by g.216026.CDS.3053.
- 5,10-Methylenetetrahydrofolate + NADP+ <-> 5,10-Methenyltetrahydrofolate + NADPH in the cytosol. Methylenetetrahydrofolate Dehydrogenase (NADP) (EC 1.5.1.5), encoded by g.216026.CDS.3904 and g.216026.CDS.3904.
- 5-formyltetrahydrofolate(2-) + H+ <-> H2O + 5,10-Methenyltetrahydrofolate in the cytosol. aminomethyltransferase, encoded by g.216026.CDS.2123.
- H2O + 5,10-Methenyltetrahydrofolate <-> 10-Formyltetrahydrofolate + H+ in the cytosol. Methenyltetrahydrofolate Cyclohydrolase (EC 3.5.4.9), encoded by g.216026.CDS.3904 and g.216026.CDS.3904.
- 10-Formyltetrahydrofolate + ATP + 4 L-glutamate -> 10-formyltetrahydrofolate-[Glu](5) + ADP + 3 H2O + H+ + phosphate in the cytosol. Folylpolyglutamate Synthetase (10Fthf) (EC 6.3.2.17), encoded by g.216026.CDS.388 and g.216026.CDS.388.
- 10-Formyltetrahydrofolate + H2O -> Formate + H+ + 5,6,7,8-Tetrahydrofolate in the cytosol. formyltetrahydrofolate deformylase (EC 3.5.1.10), encoded by g.216026.CDS.3711.
- 2-Amino-4-hydroxy-6-hydroxymethyl-7,8-dihydropteridine diphosphate + 4-Aminobenzoate -> Dihydropteroate + Diphosphate in the cytosol. dihydropteroate synthase (EC 2.5.1.15), encoded by g.216026.CDS.2256.
- 7,8-dihydroneopterin 3-triphosphate(4-) + 3 H2O -> Dihydroneopterin + 2 H+ + 3 phosphate in the cytosol. alkaline phosphatase (Dihydroneopterin) (EC 3.1.3.1), encoded by g.216026.CDS.1022.
- Dihydroneopterin -> 2-Amino-4-hydroxy-6-hydroxymethyl-7,8-dihydropteridine + glycolaldehyde in the cytosol. dihydroneopterin aldolase (EC 4.1.2.25), encoded by g.216026.CDS.2079.
- 2-Amino-4-hydroxy-6-hydroxymethyl-7,8-dihydropteridine + ATP -> 2-Amino-4-hydroxy-6-hydroxymethyl-7,8-dihydropteridine diphosphate + AMP + H+ in the cytosol. 2-amino-4-hydroxy-6-hydroxymethyldihydropteridine diphosphokinase (EC 2.7.6.3), encoded by g.216026.CDS.2493.
- 5-formyltetrahydrofolate(2-) + ATP -> ADP + 5,10-Methenyltetrahydrofolate + phosphate in the cytosol. 5-Formethyltetrahydrofolate Cyclo-Ligase (EC 6.3.3.2), encoded by g.216026.CDS.2609.
- GTP + H2O -> Formamidopyrimidine nucleoside triphosphate in the cytosol. GTP 7, 8-8, 9-Dihydrolase (EC 3.5.4.16), encoded by g.216026.CDS.3408 or g.216026.CDS.3506.
- Formamidopyrimidine nucleoside triphosphate + H2O -> 2,5-Diaminopyrimidine nucleoside triphosphate + Formate + H+ in the cytosol. Formamidopyrimidine Nucleoside Triphosphate 7, 8-8, 9-Dihydrolase (EC 3.5.4.16), encoded by g.216026.CDS.3408 or g.216026.CDS.3506.
- 2,5-Diaminopyrimidine nucleoside triphosphate -> 2,5-Diamino-6-(5-triphosphoryl-3,4-trihydroxy-2-oxopentyl)- amino-4-oxopyrimidine in the cytosol. GTP 7, 8-8, 9-Dihydrolase (EC 3.5.4.16), encoded by g.216026.CDS.3506 or g.216026.CDS.3408.
- 7,8-dihydroneopterin 3-triphosphate(4-) + H2O -> 2,5-Diamino-6-(5-triphosphoryl-3,4-trihydroxy-2-oxopentyl)- amino-4-oxopyrimidine in the cytosol. 2-Amino-4-Hydroxy-6- (Erythro-1, 2, 3-Trihydroxypropyl) Dihydropteridine Triphosphate 7, 8-8, 9-Dihydrolase (EC 3.5.4.16), encoded by g.216026.CDS.3506 or g.216026.CDS.3408.

Genes: g.216026.CDS.2674, g.216026.CDS.2558, g.216026.CDS.2106, g.216026.CDS.1022, g.216026.CDS.4723, g.216026.CDS.487, g.216026.CDS.388, g.216026.CDS.2079, g.216026.CDS.2256, g.216026.CDS.2123, g.216026.CDS.2609, g.216026.CDS.3711, g.216026.CDS.4469, g.216026.CDS.2493, g.216026.CDS.3053, g.216026.CDS.3904, g.216026.CDS.3408, g.216026.CDS.3506

Subsystem: Folate metabolism